EMBL GEMs Gordonia shandongensis DSM 45094: Tyrosine, Tryptophan, and Phenylalanine Metabolism
Organism: Gordonia shandongensis DSM 45094
19 reactions and 19 genes.
The model file names no subsystems; reactions are grouped by the subsystem or pathway that their identifiers have in BiGG, VMH, KEGG or MetaCyc, so a group may be only a fragment of its pathway.

reaction | equation | compartment | EC | gene rule | PMID
3-deoxy-D-arabino-heptulosonate 7-phosphate synthetase | D-Erythrose 4-phosphate + H2O + Phosphoenolpyruvate -> 2-Dehydro-3-deoxy-D-arabino-heptonate 7-phosphate + Phosphate | cytosol | 2.5.1.54 | WP_026919471.1 or WP_026919538.1 | -
3-dehydroquinate synthase | 2-Dehydro-3-deoxy-D-arabino-heptonate 7-phosphate -> 3-Dehydroquinate + Phosphate | cytosol | 4.2.3.4 | WP_026917833.1 | -
3-dehydroquinate dehydratase, irreversible | 3-Dehydroquinate -> 3-Dehydroshikimate + H2O | cytosol | 4.2.1.10 | WP_026918487.1 | -
Shikimate dehydrogenase | 3-Dehydroshikimate + H+ + NADPH <-> NADP+ + Shikimate | cytosol | 1.1.1.282 | WP_035718963.1 or WP_051198744.1 | -
Shikimate kinase | ATP + Shikimate -> ADP + H+ + Shikimate 5-phosphate | cytosol | 2.7.1.71 | WP_084638015.1 | -
3-phosphoshikimate 1-carboxyvinyltransferase | Phosphoenolpyruvate + Shikimate 5-phosphate <-> 5-O-(1-Carboxyvinyl)-3-phosphoshikimate + Phosphate | cytosol | 2.5.1.19 | WP_026917195.1 | -
Chorismate synthase | 5-O-(1-Carboxyvinyl)-3-phosphoshikimate -> Chorismate + Phosphate | cytosol | 4.2.3.5 | WP_026917832.1 | -
Anthranilate synthase | Chorismate + L-Glutamine -> Anthranilate + L-Glutamate + H+ + Pyruvate | cytosol | 4.1.3.27 | WP_026918974.1 | -
Anthranilate phosphoribosyltransferase | Anthranilate + 5-Phospho-alpha-D-ribose 1-diphosphate -> Diphosphate + N-(5-Phospho-D-ribosyl)anthranilate | cytosol | 2.4.2.18 | WP_026918691.1 | -
Phosphoribosylanthranilate isomerase (irreversible) | N-(5-Phospho-D-ribosyl)anthranilate -> 1-(2-Carboxyphenylamino)-1-deoxy-D-ribulose 5-phosphate | cytosol | 5.3.1.24 | WP_026918970.1 or WP_026919366.1 | -
Indole-3-glycerol-phosphate synthase | 1-(2-Carboxyphenylamino)-1-deoxy-D-ribulose 5-phosphate + H+ -> C'-(3-Indolyl)-glycerol 3-phosphate + CO2 + H2O | cytosol | 4.1.1.48 | WP_026918976.1 or WP_026919366.1 | -
Tryptophan synthase (indoleglycerol phosphate) | C'-(3-Indolyl)-glycerol 3-phosphate + L-Serine -> Glyceraldehyde 3-phosphate + H2O + L-Tryptophan | cytosol | 4.2.1.20 | WP_026918977.1 and WP_026918978.1 | -
Tryptophan synthase (indoleglycerol phosphate) | C'-(3-Indolyl)-glycerol 3-phosphate -> Glyceraldehyde 3-phosphate + Indole | cytosol | 4.2.1.20 | WP_026918977.1 and WP_026918978.1 | -
Tryptophan synthase (indole) | Indole + L-Serine -> H2O + L-Tryptophan | cytosol | 4.2.1.20 | WP_026918124.1 or (WP_026918977.1 and WP_026918978.1) | -
Tyrosine transaminase | 2-Oxoglutarate + L-Tyrosine <-> 3-(4-Hydroxyphenyl)pyruvate + L-Glutamate | cytosol | 2.6.1.1, 2.6.1.5, 2.6.1.57 | - | -
Chorismate mutase | Chorismate -> Prephenate | cytosol | 5.4.99.5 | - | -
Prephenate dehydrogenase | NAD+ + Prephenate -> 3-(4-Hydroxyphenyl)pyruvate + CO2 + NADH | cytosol | 1.3.1.12 | WP_084638235.1 | -
Prephenate dehydratase | H+ + Prephenate -> CO2 + H2O + Phenylpyruvate | cytosol | 4.2.1.91 | WP_026918510.1 | -
Indolepyruvate ferredoxin oxidoreductase (phenylpyvurate) | CoA + Phenylpyruvate + Ferredoxin (oxidized form 4:2) <-> CO2 + H+ + Phenylacetyl-CoA + Ferredoxin (reduced form 4:2) | cytosol | - | - | -

Genes: WP_026918691.1, WP_026918974.1, WP_026917832.1, WP_026919471.1, WP_026919538.1, WP_026917833.1, WP_026918487.1, WP_026918976.1, WP_026919366.1, WP_084638235.1, WP_026918510.1, WP_026918970.1, WP_026917195.1, WP_035718963.1, WP_051198744.1, WP_084638015.1, WP_026918977.1, WP_026918978.1, WP_026918124.1